Peptidoglycan recycling in Parapedobacter indicus

Class: Cell wall biogenesis. Proteins placed by automatic annotation (unreviewed entries).

Member: anhydro-N-acetylmuramic acid kinase (EC 2.7.1.170). Genes: anmK (SAMN05444682_11224, A0A1I3T7V0)
  1,6-anhydro-N-acetyl-beta-muramate + ATP + H2O = N-acetyl-D-muramate 6-phosphate + ADP + H(+) [RHEA:24952]
